Folate Metabolism in Bacillus patagoniensis DSM 16117
Subsystem of EMBL GEMs Bacillus patagoniensis DSM 16117, a genome-scale metabolic model of Bacillus patagoniensis DSM 16117. It holds 9 reactions and 12 genes.
The model file names no subsystems; reactions are grouped by the subsystem or pathway that their identifiers have in BiGG, VMH, KEGG or MetaCyc, so a group may be only a fragment of its pathway.

- 2-Amino-4-hydroxy-6-(erythro-1,2,3-trihydroxypropyl)dihydropteridine triphosphate + 3 H2O -> Dihydroneopterin + 2 H+ + 3 Phosphate in the cytosol. Alkaline phosphatase  Dihydroneopterin (EC 3.1.3.1), encoded by WP_078393097.1.
- 7,8-Dihydrofolate + NADP+ <-> NADPH + Folate in the cytosol. Dihydrofolate reductase, encoded by WP_078392144.1.
- Glycolaldehyde + H2O + NAD+ -> Glycolate + 2 H+ + NADH in the cytosol. Glycolaldehyde dehydrogenase (EC 1.2.1.21), encoded by WP_078392575.1 or WP_078394007.1 or WP_078394235.1 or WP_078395191.1 or WP_078395611.1.
- ATP + 2 Amino 4 hydroxy 6 hydroxymethyl 7 8 dihydropteridine -> AMP + H+ + 2 Amino 4 hydroxy 6 hydroxymethyl 7 8 dihydropteridine diphosphate in the cytosol. 2-amino-4-hydroxy-6-hydroxymethyldihydropteridine diphosphokinase, encoded by WP_078393361.1.
- 4-Aminobenzoate + 2 Amino 4 hydroxy 6 hydroxymethyl 7 8 dihydropteridine diphosphate -> Dihydropteroate + Diphosphate in the cytosol. Dihydropteroate synthase (EC 2.5.1.15), encoded by WP_078393358.1.
- 5,10-Methylenetetrahydrofolate + NADP+ <-> 5,10-Methenyltetrahydrofolate + NADPH in the cytosol. Methylenetetrahydrofolate dehydrogenase (NADP) (EC 1.5.1.5), encoded by WP_078394032.1.
- H2O + 5,10-Methenyltetrahydrofolate <-> 10-Formyltetrahydrofolate + H+ in the cytosol. Methenyltetrahydrofolate cyclohydrolase (EC 3.5.4.9), encoded by WP_078394032.1.
- 10-Formyltetrahydrofolate + H2O -> Formate + H+ + 5,6,7,8-Tetrahydrofolate in the cytosol. Formyltetrahydrofolate deformylase (EC 3.5.1.10), encoded by WP_078391983.1.
- 2 H+ + 5,10-Methylenetetrahydrofolate + NADPH -> 5-Methyltetrahydrofolate + NADP+ in the cytosol. 5 10 methylenetetrahydrofolatereductase  NADPH (EC 1.5.1.20), encoded by WP_078391192.1.

Genes: WP_078393097.1, WP_078392144.1, WP_078393358.1, WP_078391983.1, WP_078392575.1, WP_078394007.1, WP_078394235.1, WP_078395191.1, WP_078395611.1, WP_078393361.1, WP_078394032.1, WP_078391192.1